Pathway: Amino sugar and nucleotide sugar metabolism - Bacillus paranthracis
KEGG pathway bpan00520
Organism: Bacillus paranthracis (Prokaryotes > Bacteria > Bacilli > Bacillus)
Derived from the reference map by orthology, which does not show that the pathway is active here.
Only part of this genome's gene assignments is listed here.
Class: Metabolism > Glycan biosynthesis and metabolism

UDP-MurNAc biosynthesis, Fru-6P => UDP-MurNAc (module M00995, complete in this genome)
(1) D-Fructose 6-phosphate => D-Glucosamine 6-phosphate. L-Glutamine + D-Fructose 6-phosphate <=> L-Glutamate + D-Glucosamine 6-phosphate (R00768, EC 2.6.1.16). Catalysed by glutamine---fructose-6-phosphate transaminase (isomerizing): glmS (NLJ82_00970).
(2) D-Glucosamine 6-phosphate <=> alpha-D-Glucosamine 1-phosphate. alpha-D-Glucosamine 1-phosphate <=> D-Glucosamine 6-phosphate (R02060, EC 5.4.2.10). Catalysed by phosphoglucosamine mutase: glmM (NLJ82_00960).
(3) alpha-D-Glucosamine 1-phosphate => N-Acetyl-alpha-D-glucosamine 1-phosphate. Acetyl-CoA + alpha-D-Glucosamine 1-phosphate <=> CoA + N-Acetyl-alpha-D-glucosamine 1-phosphate (R05332, EC 2.3.1.157). Catalysed by bifunctional UDP-N-acetylglucosamine pyrophosphorylase / glucosamine-1-phosphate N-acetyltransferase: glmU (NLJ82_00280).
(4) N-Acetyl-alpha-D-glucosamine 1-phosphate => UDP-N-acetyl-alpha-D-glucosamine. UTP + N-Acetyl-alpha-D-glucosamine 1-phosphate <=> Diphosphate + UDP-N-acetyl-alpha-D-glucosamine (R00416, EC 2.7.7.23). Catalysed by bifunctional UDP-N-acetylglucosamine pyrophosphorylase / glucosamine-1-phosphate N-acetyltransferase: glmU.
(5) UDP-N-acetyl-alpha-D-glucosamine => UDP-N-acetyl-3-(1-carboxyvinyl)-D-glucosamine. Phosphoenolpyruvate + UDP-N-acetyl-alpha-D-glucosamine <=> UDP-N-acetyl-3-(1-carboxyvinyl)-D-glucosamine + Orthophosphate (R00660, EC 2.5.1.7). Catalysed by UDP-N-acetylglucosamine 1-carboxyvinyltransferase: murA (NLJ82_26080), murA (NLJ82_26315).
(6) UDP-N-acetyl-3-(1-carboxyvinyl)-D-glucosamine => UDP-N-acetylmuramate. UDP-N-acetylmuramate + NAD+ <=> UDP-N-acetyl-3-(1-carboxyvinyl)-D-glucosamine + NADH + H+ (R03191, EC 1.3.1.98). Catalysed by UDP-N-acetylmuramate dehydrogenase: murB (NLJ82_18945), murB (NLJ82_24910). Alternatively: UDP-N-acetylmuramate + NADP+ <=> UDP-N-acetyl-3-(1-carboxyvinyl)-D-glucosamine + NADPH + H+ (R03192, EC 1.3.1.98). Catalysed by UDP-N-acetylmuramate dehydrogenase: murB.

UDP-Glc biosynthesis, Glc => UDP-Glc (module M00549, complete in this genome)
(1) alpha-D-Glucose => alpha-D-Glucose 6-phosphate. ATP + alpha-D-Glucose <=> ADP + alpha-D-Glucose 6-phosphate (R01786, EC 2.7.1.2). Catalysed by glucokinase: glcK (NLJ82_20730).
(2) alpha-D-Glucose 6-phosphate <=> D-Glucose 1-phosphate. D-Glucose 1-phosphate <=> alpha-D-Glucose 6-phosphate (R00959, EC 5.4.2.2). Catalysed by phosphoglucomutase: NLJ82_24170, NLJ82_25920.
(3) D-Glucose 1-phosphate <=> UDP-glucose. UTP + D-Glucose 1-phosphate <=> Diphosphate + UDP-glucose (R00289, EC 2.7.7.9). Catalysed by UTP--glucose-1-phosphate uridylyltransferase: galU (NLJ82_24165), galU (NLJ82_26010).

Further reactions
- 1,6-Anhydro-N-acetyl-beta-muramate => N-Acetylmuramic acid 6-phosphate. ATP + 1,6-Anhydro-N-acetyl-beta-muramate + H2O <=> ADP + N-Acetylmuramic acid 6-phosphate (R12755, EC 2.7.1.170). Catalysed by anhydro-N-acetylmuramic acid kinase: anmK (NLJ82_11855).
- UDP-glucose => UDP-glucuronate. UDP-glucose + H2O + 2 NAD+ <=> UDP-glucuronate + 2 NADH + 2 H+ (R00286, EC 1.1.1.22). Catalysed by UDPglucose 6-dehydrogenase: NLJ82_25580.
- D-Fructose 6-phosphate <=> D-Mannose 6-phosphate. D-Mannose 6-phosphate <=> D-Fructose 6-phosphate (R00772, EC 5.3.1.8). Catalysed by mannose-6-phosphate isomerase: manA (NLJ82_25905), manA (NLJ82_25975).
- alpha-D-Galactose 1-phosphate <=> UDP-alpha-D-galactose. UDP-glucose + alpha-D-Galactose 1-phosphate <=> D-Glucose 1-phosphate + UDP-alpha-D-galactose (R00955, EC 2.7.7.12). Catalysed by UDPglucose--hexose-1-phosphate uridylyltransferase: galT (NLJ82_09935).
- UDP-glucose <=> UDP-alpha-D-galactose (R00291, EC 5.1.3.2). Catalysed by UDP-glucose 4-epimerase: galE (NLJ82_25930).
- D-Glucosamine 6-phosphate => D-Fructose 6-phosphate. D-Glucosamine 6-phosphate + H2O <=> D-Fructose 6-phosphate + Ammonia (R00765, EC 3.5.99.6). Catalysed by glucosamine-6-phosphate deaminase: nagB (NLJ82_19710).
- UDP-N-acetyl-alpha-D-glucosamine <=> UDP-N-acetyl-D-mannosamine (R00420, EC 5.1.3.14). Catalysed by UDP-N-acetylglucosamine 2-epimerase (non-hydrolysing): wecB (NLJ82_25575).
- Chitin => N-Acetyl-D-glucosamine. Chitin + H2O <=> N-Acetyl-D-glucosamine + Chitin (R01206, EC 3.2.1.14). Catalysed by chitinase: NLJ82_02370.
- N-Acetyl-D-glucosamine 6-phosphate => D-Glucosamine 6-phosphate. N-Acetyl-D-glucosamine 6-phosphate + H2O <=> D-Glucosamine 6-phosphate + Acetate (R02059, EC 3.5.1.25). Catalysed by N-acetylglucosamine-6-phosphate deacetylase: nagA (NLJ82_09915), nagA (NLJ82_19715).
- N-Acetyl-D-glucosamine => N-Acetyl-D-glucosamine 6-phosphate. Protein N(pi)-phospho-L-histidine + N-Acetyl-D-glucosamine <=> Protein histidine + N-Acetyl-D-glucosamine 6-phosphate (R05199, EC 2.7.1.193). Catalysed by N-acetylglucosamine PTS system EIICBA or EIICB component: nagE (NLJ82_02655).
- Chitin => Chitobiose. Chitin + H2O <=> Chitobiose + Chitin (R02334, EC 3.2.1.14). Catalysed by chitinase: NLJ82_02370.
- N-Acetylmuramic acid 6-phosphate <=> N-Acetyl-D-glucosamine 6-phosphate. (R)-Lactate + N-Acetyl-D-glucosamine 6-phosphate <=> N-Acetylmuramic acid 6-phosphate + H2O (R08555, EC 4.2.1.126). Catalysed by N-acetylmuramic acid 6-phosphate etherase: murQ (NLJ82_04450).
- D-Glucose 1-phosphate <=> ADP-glucose. ATP + D-Glucose 1-phosphate <=> Diphosphate + ADP-glucose (R00948, EC 2.7.7.27). Catalysed by glucose-1-phosphate adenylyltransferase: glgD (NLJ82_23895), glgC (NLJ82_23900).
- D-Glucose 1-phosphate <=> CDP-glucose. CTP + D-Glucose 1-phosphate <=> Diphosphate + CDP-glucose (R00956, EC 2.7.7.33). Catalysed by glucose-1-phosphate cytidylyltransferase: rfbF (NLJ82_15880).
- D-Glucose => alpha-D-Glucose 6-phosphate. Protein N(pi)-phospho-L-histidine + D-Glucose <=> Protein histidine + alpha-D-Glucose 6-phosphate (R02738, EC 2.7.1.199). Catalysed by glucose PTS system EIICBA or EIICB component: ptsG (NLJ82_19685).

Modules complete in this genome
- UDP-Glc biosynthesis, Glc => UDP-Glc (M00549)
- UDP-GlcNAc biosynthesis, prokaryotes, Fru-6P => UDP-GlcNAc (M00909)
- UDP-MurNAc biosynthesis, Fru-6P => UDP-MurNAc (M00995)
- GDP-Man biosynthesis, Fru-6P => GDP-Man (M01000)
